Organism: Amborella trichopoda
Source: PlantRegMap
Method: promoter scan with the factor's binding motif, no further support

Genes with the motif in their promoter (121):
evm_27.TU.AmTr_v1.0_scaffold00118.20, evm_27.TU.AmTr_v1.0_scaffold00202.16, evm_27.TU.AmTr_v1.0_scaffold00147.47, evm_27.TU.AmTr_v1.0_scaffold00022.300, evm_27.TU.AmTr_v1.0_scaffold00020.112, evm_27.TU.AmTr_v1.0_scaffold00050.104, evm_27.TU.AmTr_v1.0_scaffold00077.190, evm_27.TU.AmTr_v1.0_scaffold00001.33, evm_27.TU.AmTr_v1.0_scaffold00020.113, evm_27.TU.AmTr_v1.0_scaffold00092.108, evm_27.TU.AmTr_v1.0_scaffold00002.49, evm_27.TU.AmTr_v1.0_scaffold00009.241, evm_27.TU.AmTr_v1.0_scaffold00001.174, evm_27.TU.AmTr_v1.0_scaffold00001.490, evm_27.TU.AmTr_v1.0_scaffold00011.40, evm_27.TU.AmTr_v1.0_scaffold00028.141, evm_27.TU.AmTr_v1.0_scaffold00009.217, evm_27.TU.AmTr_v1.0_scaffold00117.28, evm_27.TU.AmTr_v1.0_scaffold05592.2, evm_27.TU.AmTr_v1.0_scaffold00070.91, evm_27.TU.AmTr_v1.0_scaffold00056.62, evm_27.TU.AmTr_v1.0_scaffold00062.176, evm_27.TU.AmTr_v1.0_scaffold00108.32, evm_27.TU.AmTr_v1.0_scaffold00018.154, evm_27.TU.AmTr_v1.0_scaffold00041.2,
evm_27.TU.AmTr_v1.0_scaffold00011.79, evm_27.TU.AmTr_v1.0_scaffold00103.111, evm_27.TU.AmTr_v1.0_scaffold00054.89, evm_27.TU.AmTr_v1.0_scaffold00052.105, evm_27.TU.AmTr_v1.0_scaffold00189.2, evm_27.TU.AmTr_v1.0_scaffold00116.28, evm_27.TU.AmTr_v1.0_scaffold00071.101, evm_27.TU.AmTr_v1.0_scaffold00718.1, evm_27.TU.AmTr_v1.0_scaffold00161.27, evm_27.TU.AmTr_v1.0_scaffold00034.129, evm_27.TU.AmTr_v1.0_scaffold00114.60, evm_27.TU.AmTr_v1.0_scaffold00059.12, evm_27.TU.AmTr_v1.0_scaffold00061.263, evm_27.TU.AmTr_v1.0_scaffold00021.13, evm_27.TU.AmTr_v1.0_scaffold00092.136, evm_27.TU.AmTr_v1.0_scaffold00045.106, evm_27.TU.AmTr_v1.0_scaffold00004.143, evm_27.TU.AmTr_v1.0_scaffold00110.9, evm_27.TU.AmTr_v1.0_scaffold00060.85, evm_27.TU.AmTr_v1.0_scaffold00031.33, evm_27.TU.AmTr_v1.0_scaffold00066.82, evm_27.TU.AmTr_v1.0_scaffold00153.53, evm_27.TU.AmTr_v1.0_scaffold00021.106, evm_27.TU.AmTr_v1.0_scaffold00012.223, evm_27.TU.AmTr_v1.0_scaffold00025.256,
evm_27.TU.AmTr_v1.0_scaffold00025.72, evm_27.TU.AmTr_v1.0_scaffold00050.23, evm_27.TU.AmTr_v1.0_scaffold00001.329, evm_27.TU.AmTr_v1.0_scaffold00017.22, evm_27.TU.AmTr_v1.0_scaffold00031.59, evm_27.TU.AmTr_v1.0_scaffold00011.52, evm_27.TU.AmTr_v1.0_scaffold00016.375, evm_27.TU.AmTr_v1.0_scaffold00032.68, evm_27.TU.AmTr_v1.0_scaffold00015.118, evm_27.TU.AmTr_v1.0_scaffold00048.230, evm_27.TU.AmTr_v1.0_scaffold00105.7, evm_27.TU.AmTr_v1.0_scaffold00005.220, evm_27.TU.AmTr_v1.0_scaffold00046.47, evm_27.TU.AmTr_v1.0_scaffold00029.43, evm_27.TU.AmTr_v1.0_scaffold00067.158, evm_27.TU.AmTr_v1.0_scaffold00114.53, evm_27.TU.AmTr_v1.0_scaffold00039.73, evm_27.TU.AmTr_v1.0_scaffold00004.46, evm_27.TU.AmTr_v1.0_scaffold00093.53, evm_27.TU.AmTr_v1.0_scaffold02582.1, evm_27.TU.AmTr_v1.0_scaffold00032.278, evm_27.TU.AmTr_v1.0_scaffold00043.13, evm_27.TU.AmTr_v1.0_scaffold00014.2, evm_27.TU.AmTr_v1.0_scaffold00135.2, evm_27.TU.AmTr_v1.0_scaffold00041.158,
evm_27.TU.AmTr_v1.0_scaffold00006.66, evm_27.TU.AmTr_v1.0_scaffold00026.126, evm_27.TU.AmTr_v1.0_scaffold00009.335, evm_27.TU.AmTr_v1.0_scaffold00115.7, evm_27.TU.AmTr_v1.0_scaffold00156.25, evm_27.TU.AmTr_v1.0_scaffold00048.67, evm_27.TU.AmTr_v1.0_scaffold00063.33, evm_27.TU.AmTr_v1.0_scaffold00049.213, evm_27.TU.AmTr_v1.0_scaffold00010.354, evm_27.TU.AmTr_v1.0_scaffold00009.436, evm_27.TU.AmTr_v1.0_scaffold00140.48, evm_27.TU.AmTr_v1.0_scaffold00034.128, evm_27.TU.AmTr_v1.0_scaffold00095.11, evm_27.TU.AmTr_v1.0_scaffold00026.80, evm_27.TU.AmTr_v1.0_scaffold00055.140, evm_27.TU.AmTr_v1.0_scaffold00046.87, evm_27.TU.AmTr_v1.0_scaffold00034.10, evm_27.TU.AmTr_v1.0_scaffold00024.302, evm_27.TU.AmTr_v1.0_scaffold00018.123, evm_27.TU.AmTr_v1.0_scaffold00003.126, evm_27.TU.AmTr_v1.0_scaffold00039.58, evm_27.TU.AmTr_v1.0_scaffold00913.2, evm_27.TU.AmTr_v1.0_scaffold00036.64, evm_27.TU.AmTr_v1.0_scaffold00027.71, evm_27.TU.AmTr_v1.0_scaffold00020.119,
evm_27.TU.AmTr_v1.0_scaffold00050.91, evm_27.TU.AmTr_v1.0_scaffold00056.25, evm_27.TU.AmTr_v1.0_scaffold00058.97, evm_27.TU.AmTr_v1.0_scaffold00051.12, evm_27.TU.AmTr_v1.0_scaffold00020.117, evm_27.TU.AmTr_v1.0_scaffold00038.180, evm_27.TU.AmTr_v1.0_scaffold00036.129, evm_27.TU.AmTr_v1.0_scaffold00057.13, evm_27.TU.AmTr_v1.0_scaffold00064.19, evm_27.TU.AmTr_v1.0_scaffold00106.132, evm_27.TU.AmTr_v1.0_scaffold00020.2, evm_27.TU.AmTr_v1.0_scaffold00113.23, evm_27.TU.AmTr_v1.0_scaffold00191.3, evm_27.TU.AmTr_v1.0_scaffold00076.40, evm_27.TU.AmTr_v1.0_scaffold00099.70, evm_27.TU.AmTr_v1.0_scaffold00018.26, evm_27.TU.AmTr_v1.0_scaffold00072.103, evm_27.TU.AmTr_v1.0_scaffold00009.149, evm_27.TU.AmTr_v1.0_scaffold00038.12, evm_27.TU.AmTr_v1.0_scaffold00049.6, evm_27.TU.AmTr_v1.0_scaffold00128.11

Regulon: evm_27.TU.AmTr_v1.0_scaffold00110.53 targets
